One subsystem of EMBL GEMs Niabella aurantiaca DSM 17617, a genome-scale metabolic model of Niabella aurantiaca DSM 17617: 3 reactions and 1 gene.
The model file names no subsystems; reactions are grouped by the subsystem or pathway that their identifiers have in BiGG, VMH, KEGG or MetaCyc, so a group may be only a fragment of its pathway.

reaction | equation | compartment | EC | gene rule | PMID
Quinon:iron(III) oxidoreductase | 2 Fe3+ [extracellular space] + Ubiquinol [cytosol] -> 2 Fe2+ [extracellular space] + 2 H+ [extracellular space] + Ubiquinone [cytosol] | several | - | - | -
Ferredoxin NADH linked hydrogenase | 3 H+ + NADH + Ferredoxin (reduced form 4:2) -> 2 H2 + NAD+ + Ferredoxin (oxidized form 4:2) | cytosol | - | - | -
NADH dehydrogenase | 3 H+ [cytosol] + NADH [cytosol] + Ubiquinone [cytosol] -> NAD+ [cytosol] + 2 H+ [extracellular space] + Ubiquinol [cytosol] | several | - | WP_018629779.1 | -

Subsystem: Energy Metabolism